Achromobacter spanius MYb73

Carbohydrate-active enzymes of this genome, by CAZy family (locus or protein name [GenBank protein]).
Taxonomy ID: 217203
Lineage: cellular organisms; Bacteria; Pseudomonadati; Pseudomonadota; Betaproteobacteria; Burkholderiales; Alcaligenaceae; Achromobacter
Glycoside Hydrolases (GH) in 26 proteins; GlycosylTransferases (GT) in 45 proteins; Polysaccharide Lyases (PL) in 1 proteins; Carbohydrate Esterases (CE) in 3 proteins; Carbohydrate-Binding Modules (CBM) in 7 proteins

GH3
  CLM73_18100 [AVJ28871.1]
GH13
  CLM73_13615 (TreS) [AVJ31011.1]
  CLM73_13590 (TreY) [AVJ28068.1]
  CLM73_13620 [AVJ28073.1]
GH15
  CLM73_12610 [AVJ27893.1]
GH19
  CLM73_16615 [AVJ28604.1]
  CLM73_22255 [AVJ29605.1]
GH23
  CLM73_01495 [AVJ25897.1]
  CLM73_02835 [AVJ26140.1]
  CLM73_27540 [AVJ30557.1]
  CLM73_21805 [AVJ29529.1]
GH23+CBM50+CBM50
  CLM73_03310 [AVJ26227.1]
GH31
  CLM73_03885 [AVJ26317.1]
GH73
  CLM73_11240 (FlgJ) [AVJ27634.1]
GH77
  CLM73_13595 (MalQ) [AVJ28069.1]
GH102
  CLM73_02030 [AVJ25993.1]
GH103
  CLM73_07165 [AVJ30899.1]
  CLM73_07420 (MltB) [AVJ26967.1]
  CLM73_17780 [AVJ28809.1]
GHnc
  CLM73_18350 [AVJ28917.1]
  CLM73_27235 [AVJ30502.1]
  CLM73_11660 [AVJ27713.1]
GT2
  CLM73_18645 [AVJ28972.1]
  CLM73_03380 [AVJ26239.1]
  CLM73_04665 [AVJ26459.1]
  CLM73_18660 [AVJ28975.1]
  CLM73_20485 [AVJ29293.1]
  CLM73_09960 [AVJ27407.1]
  CLM73_28140 [AVJ30668.1]
  CLM73_08655 [AVJ27181.1]
  CLM73_09860 (PgaC) [AVJ27388.1]
GT4
  CLM73_08645 [AVJ27179.1]
  CLM73_18670 [AVJ31106.1]
  CLM73_08660 [AVJ27182.1]
  CLM73_27945 [AVJ30632.1]
  CLM73_01110 [AVJ25830.1]
  CLM73_24140 [AVJ29939.1]
  CLM73_27500 [AVJ31260.1]
  CLM73_27940 [AVJ30631.1]
  CLM73_01695 [AVJ25932.1]
  CLM73_24130 [AVJ29938.1]
  CLM73_08670 [AVJ27184.1]
  CLM73_27955 [AVJ30634.1]
  CLM73_18655 [AVJ28974.1]
  CLM73_24135 [AVJ31205.1]
  CLM73_24150 [AVJ29941.1]
  CLM73_23270 [AVJ29779.1]
  CLM73_13230 [AVJ28002.1]
  CLM73_27645 [AVJ30577.1]
  CLM73_26815 [AVJ30424.1]
GT5
  CLM73_13625 [AVJ28074.1]
GT9
  CLM73_27900 (WaaC) [AVJ30625.1]
  CLM73_08685 [AVJ27187.1]
GT19
  CLM73_11520 [AVJ27686.1]
GT28
  CLM73_03755 (MurG) [AVJ26293.1]
GT30
  CLM73_27895 [AVJ30624.1]
GT51
  CLM73_02895 [AVJ26150.1]
  CLM73_28195 [AVJ30679.1]
  CLM73_17250 (PbpC) [AVJ28718.1]
  CLM73_09840 [AVJ27385.1]
GT73
  CLM73_08805 [AVJ27204.1]
  CLM73_01690 [AVJ25931.1]
GT104
  CLM73_18400 [AVJ28926.1]
GT107+GT107
  CLM73_13255 [AVJ28006.1]
GT119
  CLM73_03750 (FtsW) [AVJ26292.1]
  CLM73_27305 [AVJ30514.1]
GT121
  CLM73_05200 [AVJ30879.1]
PL1
  CLM73_26785 [AVJ30420.1]
CE4
  CLM73_06965 [AVJ26883.1]
CE4+GH153
  CLM73_09865 (PgaB) [AVJ27389.1]
CE11
  CLM73_03785 [AVJ26299.1]
CBM48+GH13
  CLM73_13610 [AVJ28072.1]
  CLM73_13600 (TreZ) [AVJ28070.1]
  CLM73_13605 (GlgX) [AVJ28071.1]
CBM50
  CLM73_25100 [AVJ30111.1]
  CLM73_22390 [AVJ31171.1]
  CLM73_12805 [AVJ27927.1]